Organism: Solanum tuberosum
Source: MapMan bin assignment (Mercator4 v7, UniTato)

Subgroup 1 (22):
PGSC0003DMG400020875, PGSC0003DMG400023414, Soltu.DM.01G010240, Soltu.DM.01G012000, Soltu.DM.01G013790, Soltu.DM.01G013800, Soltu.DM.01G036110, Soltu.DM.02G004570, Soltu.DM.02G012440, Soltu.DM.02G032950, Soltu.DM.03G036600, Soltu.DM.04G001320, Soltu.DM.05G002210, Soltu.DM.05G006800, Soltu.DM.05G025360, Soltu.DM.06G022490, Soltu.DM.08G008500, Soltu.DM.10G018550, Soltu.DM.11G010070, Soltu.DM.11G010080, Soltu.DM.12G009570, Sotub01g011420

MapMan bin: 24 > 1 > 2 > 4
Identifier: 24.1.2.4
Parent bin: Solute transport > primary active transport > P-type ATPase superfamily
Child terms with annotated genes: 24 > 1 > 2 > 4 > 1 (22)
